# Pyrimidine metabolism - Microcella daejeonensis
KEGG pathway mdb00240
Organism: Microcella daejeonensis (Prokaryotes > Bacteria > Actinomycetota > Microcella)
Genes are placed on KEGG's reference pathway by orthology. The organism may not use every step.
Class: Metabolism > Nucleotide metabolism

## Pyrimidine deoxyribonucleotide biosynthesis, UDP => dTTP (module M00938, complete in this genome)
1) UDP => dUDP. dUDP + Thioredoxin disulfide + H2O <=> Thioredoxin + UDP (R02018, EC 1.17.4.1). Catalysed by ribonucleoside-diphosphate reductase alpha chain: OVN18_07860; ribonucleoside-diphosphate reductase beta chain: OVN18_07865.
2) dUDP <=> dUTP. ATP + dUDP <=> ADP + dUTP (R02331, EC 2.7.4.6). Catalysed by nucleoside-diphosphate kinase: ndk (OVN18_00915).
3) dUTP => dUMP. dUTP + H2O <=> dUMP + Diphosphate (R02100, EC 3.6.1.23). Catalysed by dUTP diphosphatase: dut (OVN18_11455).
4) dUMP => dTMP. 5,10-Methylenetetrahydrofolate + dUMP + NADPH + H+ <=> Tetrahydrofolate + dTMP + NADP+ (R06613, EC 2.1.1.148). Catalysed by thymidylate synthase (FAD): thyX (OVN18_00455).
5) dTMP => dTDP. ATP + dTMP <=> ADP + dTDP (R02094, EC 2.7.4.9). Catalysed by dTMP kinase: tmk (OVN18_07140).
6) dTDP <=> dTTP. ATP + dTDP <=> ADP + dTTP (R02093, EC 2.7.4.6). Catalysed by nucleoside-diphosphate kinase: ndk.

## Pyrimidine ribonucleotide biosynthesis, UMP => UDP/UTP,CDP/CTP (module M00052, complete in this genome)
1) UMP <=> UDP. ATP + UMP <=> ADP + UDP (R00158, EC 2.7.4.22). Catalysed by uridylate kinase: pyrH (OVN18_09025).
2) UDP <=> UTP. ATP + UDP <=> ADP + UTP (R00156, EC 2.7.4.6). Catalysed by nucleoside-diphosphate kinase: ndk.
3) UTP => CTP. ATP + UTP + Ammonia <=> ADP + Orthophosphate + CTP (R00571, EC 6.3.4.2). Catalysed by CTP synthase: OVN18_00170. Alternatively: ATP + UTP + L-Glutamine + H2O <=> ADP + Orthophosphate + CTP + L-Glutamate (R00573, EC 6.3.4.2). Catalysed by CTP synthase: OVN18_00170.
4) CTP <=> CDP. ATP + CDP <=> ADP + CTP (R00570, EC 2.7.4.6). Catalysed by nucleoside-diphosphate kinase: ndk.

## Deoxyribonucleotide biosynthesis, ADP/GDP/CDP/UDP => dATP/dGTP/dCTP/dUTP (module M00053, complete in this genome)
1) ADP => dADP. dADP + Thioredoxin disulfide + H2O <=> Thioredoxin + ADP (R02017, EC 1.17.4.1). Catalysed by ribonucleoside-diphosphate reductase alpha chain: OVN18_07860; ribonucleoside-diphosphate reductase beta chain: OVN18_07865.
2) dADP => dATP. ATP + dADP <=> ADP + dATP (R01137, EC 2.7.4.6). Catalysed by nucleoside-diphosphate kinase: ndk.
3) New starting compound: GDP => dGDP. dGDP + Thioredoxin disulfide + H2O <=> GDP + Thioredoxin (R02019, EC 1.17.4.1). Catalysed by ribonucleoside-diphosphate reductase alpha chain: OVN18_07860; ribonucleoside-diphosphate reductase beta chain: OVN18_07865.
4) dGDP => dGTP. ATP + dGDP <=> ADP + dGTP (R01857, EC 2.7.4.6). Catalysed by nucleoside-diphosphate kinase: ndk.
5) New starting compound: CDP => dCDP. dCDP + Thioredoxin disulfide + H2O <=> Thioredoxin + CDP (R02024, EC 1.17.4.1). Catalysed by ribonucleoside-diphosphate reductase alpha chain: OVN18_07860; ribonucleoside-diphosphate reductase beta chain: OVN18_07865.
6) dCDP <=> dCTP. ATP + dCDP <=> ADP + dCTP (R02326, EC 2.7.4.6). Catalysed by nucleoside-diphosphate kinase: ndk.
7) New starting compound: UDP => dUDP. Reaction R02018 (OVN18_07860, OVN18_07865), as in step 1 of module M00938.
8) dUDP <=> dUTP. Reaction R02331 (ndk), as in step 2 of module M00938.

## De novo pyrimidine biosynthesis, glutamine (+ PRPP) => UMP (module M00051, partly present)
1) L-Glutamine => Carbamoyl phosphate. 2 ATP + L-Glutamine + HCO3- + H2O <=> 2 ADP + Orthophosphate + L-Glutamate + Carbamoyl phosphate (R00575, EC 6.3.5.5). Catalysed by carbamoyl-phosphate synthase large subunit: carB (OVN18_11760); carbamoyl-phosphate synthase small subunit: carA (OVN18_11755).
2) Carbamoyl phosphate => N-Carbamoyl-L-aspartate. Carbamoyl phosphate + L-Aspartate <=> Orthophosphate + N-Carbamoyl-L-aspartate (R01397, EC 2.1.3.2). Catalysed by aspartate carbamoyltransferase catalytic subunit: OVN18_11740.
3) N-Carbamoyl-L-aspartate <=> (S)-Dihydroorotate. (S)-Dihydroorotate + H2O <=> N-Carbamoyl-L-aspartate (R01993, EC 3.5.2.3). Catalysed by dihydroorotase: OVN18_11745.
4) (S)-Dihydroorotate <=> Orotate. (S)-Dihydroorotate + Quinone <=> Orotate + Hydroquinone (R01868, EC 1.3.5.2). Catalysed by dihydroorotate dehydrogenase: OVN18_12550.
5) Orotate + 5-Phospho-alpha-D-ribose 1-diphosphate <=> Orotidine 5'-phosphate. Orotidine 5'-phosphate + Diphosphate <=> Orotate + 5-Phospho-alpha-D-ribose 1-diphosphate (R01870, EC 2.4.2.10). Catalysed by orotate phosphoribosyltransferase: pyrE (OVN18_04230).
6) Orotidine 5'-phosphate => UMP. Orotidine 5'-phosphate <=> UMP + CO2 (R00965, EC 4.1.1.23). Catalysed by orotidine-5'-phosphate decarboxylase: pyrF (OVN18_11765).

## Pyrimidine degradation, uracil => beta-alanine, thymine => 3-aminoisobutanoate (module M00046, partly present)
1) Uracil <=> 5,6-Dihydrouracil. Reaction R00978 or R00977. No gene is listed for this step.
2) 5,6-Dihydrouracil <=> 3-Ureidopropionate. 5,6-Dihydrouracil + H2O <=> 3-Ureidopropionate (R02269, EC 3.5.2.2). Catalysed by dihydropyrimidinase: hydA (OVN18_01200).
3) 3-Ureidopropionate => beta-Alanine. 3-Ureidopropionate + H2O <=> beta-Alanine + CO2 + Ammonia (R00905, EC 3.5.1.6). Catalysed by beta-ureidopropionase: OVN18_01205.
4) New starting compound: Thymine <=> (R)-5,6-Dihydrothymine. Reaction R01415 or R11026. No gene is listed for this step.
5) (R)-5,6-Dihydrothymine <=> (R)-3-Ureidoisobutyrate. (R)-5,6-Dihydrothymine + H2O <=> (R)-3-Ureidoisobutyrate (R03055, EC 3.5.2.2). Catalysed by dihydropyrimidinase: hydA.
6) (R)-3-Ureidoisobutyrate => (R)-3-Amino-2-methylpropanoate. (R)-3-Ureidoisobutyrate + H2O <=> (R)-3-Amino-2-methylpropanoate + CO2 + Ammonia (R04666, EC 3.5.1.6). Catalysed by beta-ureidopropionase: OVN18_01205.

## Further reactions
* Uracil => UMP. UMP + Diphosphate <=> Uracil + 5-Phospho-alpha-D-ribose 1-diphosphate (R00966, EC 2.4.2.9). Catalysed by uracil phosphoribosyltransferase: upp (OVN18_06200); pyrimidine operon attenuation protein / uracil phosphoribosyltransferase: pyrR (OVN18_11735).
* UMP => Uridine. UMP + H2O <=> Uridine + Orthophosphate (R00963, EC 3.1.3.5). Catalysed by 5'-nucleotidase: OVN18_04220.
* Uridine => UMP. ATP + Uridine <=> ADP + UMP (R00964, EC 2.7.1.48). Catalysed by uridine kinase: OVN18_10600.
* Uracil <=> Pseudouridine 5'-phosphate. Uracil + D-Ribose 5-phosphate <=> Pseudouridine 5'-phosphate + H2O (R01055, EC 4.2.1.70). Catalysed by pseudouridylate synthase: OVN18_06125.
* Uridine => UMP. UTP + Uridine <=> UDP + UMP (R00967). Catalysed by uridine kinase: OVN18_10600.
* Uridine => UMP. GTP + Uridine <=> GDP + UMP (R00968, EC 2.7.1.48). Catalysed by uridine kinase: OVN18_10600.
* Uridine => UMP. ITP + Uridine <=> IDP + UMP (R00970). Catalysed by uridine kinase: OVN18_10600.
* Uridine => Uracil. Uridine + H2O <=> Uracil + D-Ribose (R01080, EC 3.2.2.3). Catalysed by inosine/uridine nucleosidase: OVN18_02520.
* Uridine => UMP. dGTP + Uridine <=> dGDP + UMP (R01880). Catalysed by uridine kinase: OVN18_10600.
* Uridine => UMP. dTTP + Uridine <=> dTDP + UMP (R02097). Catalysed by uridine kinase: OVN18_10600.
* Uridine => UMP. dCTP + Uridine <=> dCDP + UMP (R02327). Catalysed by uridine kinase: OVN18_10600.
* Uridine => UMP. dUTP + Uridine <=> dUDP + UMP (R02332). Catalysed by uridine kinase: OVN18_10600.
* dUMP => dUDP. ATP + dUMP <=> ADP + dUDP (R02098, EC 2.7.4.9). Catalysed by dTMP kinase: tmk.
* dUMP => Deoxyuridine. dUMP + H2O <=> Deoxyuridine + Orthophosphate (R02102, EC 3.1.3.5). Catalysed by 5'-nucleotidase: OVN18_04220.
* Deoxyuridine => dUMP. ATP + Deoxyuridine <=> ADP + dUMP (R02099, EC 2.7.1.21). Catalysed by thymidine kinase: OVN18_07075.
* Deoxyuridine <=> Uracil. Deoxyuridine + Orthophosphate <=> Uracil + 2-Deoxy-D-ribose 1-phosphate (R02484, EC 2.4.2.4). Catalysed by thymidine phosphorylase: OVN18_02525.
* dTMP => Thymidine. dTMP + H2O <=> Thymidine + Orthophosphate (R01569, EC 3.1.3.5). Catalysed by 5'-nucleotidase: OVN18_04220.
* Thymidine => dTMP. ATP + Thymidine <=> ADP + dTMP (R01567, EC 2.7.1.21). Catalysed by thymidine kinase: OVN18_07075.
* Thymidine <=> Thymine + 2-Deoxy-D-ribose 1-phosphate. Thymidine + Orthophosphate <=> Thymine + 2-Deoxy-D-ribose 1-phosphate (R01570, EC 2.4.2.4). Catalysed by thymidine phosphorylase: OVN18_02525.
* dTTP => dTMP. dTTP + H2O <=> dTMP + Diphosphate (R11323, EC 3.6.1.-). Catalysed by nucleoside triphosphate pyrophosphatase: OVN18_02470.
* UTP => UMP. UTP + H2O <=> UMP + Diphosphate (R00662, EC 3.6.1.-). Catalysed by nucleoside triphosphate pyrophosphatase: OVN18_02470.
* CTP => CMP. CTP + H2O <=> CMP + Diphosphate (R00515, EC 3.6.1.-). Catalysed by nucleoside triphosphate pyrophosphatase: OVN18_02470.
* Cytidine => CMP. ATP + Cytidine <=> ADP + CMP (R00513, EC 2.7.1.48). Catalysed by uridine kinase: OVN18_10600.
* CMP => Cytidine. CMP + H2O <=> Cytidine + Orthophosphate (R00511, EC 3.1.3.5). Catalysed by 5'-nucleotidase: OVN18_04220.
* Cytidine => CMP. UTP + Cytidine <=> UDP + CMP (R00516). Catalysed by uridine kinase: OVN18_10600.
* CMP <=> CDP. ATP + CMP <=> ADP + CDP (R00512, EC 2.7.4.25). Catalysed by CMP/dCMP kinase: cmk (OVN18_00105).
* dCTP => dCMP. dCTP + H2O <=> dCMP + Diphosphate (R01668, EC 3.6.1.12). Catalysed by dCTP diphosphatase: OVN18_00035, OVN18_13070.
* dCMP => Deoxycytidine. dCMP + H2O <=> Deoxycytidine + Orthophosphate (R01664, EC 3.1.3.5). Catalysed by 5'-nucleotidase: OVN18_04220.
* dCMP <=> dCDP. ATP + dCMP <=> ADP + dCDP (R01665, EC 2.7.4.25). Catalysed by CMP/dCMP kinase: cmk.
* 2'-Deoxy-5-hydroxymethylcytidine-5'-diphosphate => 2'-Deoxy-5-hydroxymethylcytidine-5'-triphosphate. 2'-Deoxy-5-hydroxymethylcytidine-5'-diphosphate + ATP <=> 2'-Deoxy-5-hydroxymethylcytidine-5'-triphosphate + ADP (R00139, EC 2.7.4.6). Catalysed by nucleoside-diphosphate kinase: ndk.
* Deoxycytidine => Deoxyuridine. Deoxycytidine + H2O <=> Deoxyuridine + Ammonia (R02485, EC 3.5.4.5). Catalysed by cytidine deaminase: OVN18_02530.
* dCTP => dUTP. dCTP + H2O <=> dUTP + Ammonia (R02325, EC 3.5.4.13). Catalysed by dCTP deaminase: dcd (OVN18_04500).
* Cytidine => CMP. GTP + Cytidine <=> GDP + CMP (R00517, EC 2.7.1.48). Catalysed by uridine kinase: OVN18_10600.
* Cytidine => CMP. dATP + Cytidine <=> dADP + CMP (R01548). Catalysed by uridine kinase: OVN18_10600.
* Cytidine => Uridine. Cytidine + H2O <=> Uridine + Ammonia (R01878, EC 3.5.4.5). Catalysed by cytidine deaminase: OVN18_02530.
* Cytidine => CMP. dGTP + Cytidine <=> dGDP + CMP (R02091). Catalysed by uridine kinase: OVN18_10600.
* Cytidine => CMP. dCTP + Cytidine <=> dCDP + CMP (R02371). Catalysed by uridine kinase: OVN18_10600.
* Cytidine => CMP. dUTP + Cytidine <=> dUDP + CMP (R02372). Catalysed by uridine kinase: OVN18_10600.

## Modules complete in this genome
* Pyrimidine ribonucleotide biosynthesis, UMP => UDP/UTP,CDP/CTP (M00052)
* Deoxyribonucleotide biosynthesis, ADP/GDP/CDP/UDP => dATP/dGTP/dCTP/dUTP (M00053)
* Pyrimidine deoxyribonucleotide biosynthesis, UDP => dTTP (M00938)
